Galactose metabolism in Alteraurantiacibacter buctensis

Class: Carbohydrate metabolism. Proteins placed by automatic annotation (unreviewed entries).

Member: UDP-glucose 4-epimerase (EC 5.1.3.2). Genes: galE (GRI99_17605, A0A844Z6M8)
  UDP-alpha-D-glucose = UDP-alpha-D-galactose [RHEA:22168]
